Gut microbiome atlas model msp_0740: Reactions with no subsystem (part 2 of 3)
Organism: unclassified Lachnospiraceae (metagenomic species pangenome msp_0740)
445 reactions.

150. Galactosylglycerol galactohydrolase (rxn02581), EC 3.2.1.23
   H2O + Galactosylglycerol => Glycerol + Galactose  (cytosol)

151. Digalactosylceramide galactohydrolase (rxn02822), EC 3.2.1.22
   H2O + Digalactosylceramide => Galactose + Cerebroside  (cytosol)

152. N-Acetylmuramoyl-Ala amidohydrolase (rxn02875), EC 3.5.1.28
   H2O + N-Acetylmuramoyl-Ala <=> L-Alanine + N-Acetyl-D-muramoate  (cytosol)

153. N-Acetylmuramoyl-Ala amidohydrolase (rxn14346), EC 3.5.1.28
   H2O + N-Acetylmuramoyl-Ala <=> L-Alanine + N-Acetylmuramate  (cytosol)

154. Trihexosylceramide N-acetylhexosaminohydrolase (rxn02922), EC 3.2.1.52
   H2O + Globoside => N-Acetyl-D-chondrosamine + Trihexosylceramide  (cytosol)

155. 3-Phospho-D-erythronate hydro-lyase (rxn02936), EC 4.2.1.11
   3-Phospho-D-erythronate <=> H2O + Phosphoenol-4-deoxy-3-tetrulosonate  (cytosol)

156. (S)-4-Amino-5-oxopentanoate:NADP+ 5-oxidoreductase (rxn02990), EC 1.2.1.41
   NADP + Phosphate + L-Glutamate1-semialdehyde <=> NADPH + L-Glutamyl 1-phosphate  (cytosol)

157. Glycodeoxycholate amidohydrolase (rxn03094), EC 3.5.1.24
   H2O + Glycodeoxycholate <=> Glycine + Deoxycholate  (cytosol)

158. Taurodeoxycholate amidohydrolase (rxn03095), EC 3.5.1.24
   H2O + Taurodeoxycholate <=> Taurine + Deoxycholate  (cytosol)

159. 1-(1-Alkenyl)-sn-glycero-3-phosphocholine acylhydrolase (rxn03102), EC 3.1.1.5
   H2O + 1-Alkenylglycerophosphocholine => H+ + Glycerophosphocholine + Alkenate  (cytosol)

160. UDPgalactose:beta-D-galactosyl-1,4-N-acetyl-D-glucosamine (rxn03123), EC 2.4.1.87
   UDP-galactose + N-Acetyllactosamine <=> UDP + alpha-D-Galactosyl-1,3-beta-D-galactosyl-1,4-N-acetyl-D-glucosamine  (cytosol)

161. UDPgalactose:beta-D-galactosyl-beta-1,4-N-acetyl-D-glucosaminyl- (rxn03158), EC 2.4.1.87
   UDP-galactose + beta-D-Galactosyl-beta-1,4-N-acetyl-D-glucosaminylglycopeptide <=> UDP + alpha-D-Galactosyl-1,3-D-galactosylbeta-1,4-N-acetyglucosaminyl- glycopeptide  (cytosol)

162. ATP:L-methione S-adenosyltransferase (rxn03264), EC 2.5.1.6
   H2O + ATP + Selenomethionine <=> Phosphate + PPi + Se-Adenosylselenomethionine  (cytosol)

163. dTDP-6-deoxy-L-mannose:NADP+ 4-oxidoreductase (rxn03269), EC 1.1.1.133
   NADPH + H+ + GDP-4-oxo-L-rhamnose => NADP + GDP-L-rhamnose  (cytosol)

164. rxn03282, EC 1.1.1.1
   NAD + 5beta-Cholestane-3alpha,7alpha,26-triol <=> NADH + H+ + 3alpha,7alpha-Dihydroxy-5beta-cholestan-26-al  (cytosol)

165. 3alpha,7alpha-Dihydroxy-5beta-cholestan-26-al:NAD+ oxidoreductase (rxn03106), EC 1.2.1.3
   H2O + NAD + 3alpha,7alpha-Dihydroxy-5beta-cholestan-26-al => NADH + 2 H+ + 3alpha,7alpha-Dihydroxy-5beta-cholestanate  (cytosol)

166. ATP:adenylylsulfate 3'-phosphotransferase (rxn03372), EC 2.7.1.25
   ATP + Adenylylselenate <=> ADP + H+ + 3'-Phosphoadenylylselenate  (cytosol)

167. Undecaprenyl-diphospho-N-acetylmuramoyl-(N-acetylglucosamine)- (rxn03409), EC 6.3.1.2
   ATP + NH3 + Undecaprenyl-diphospho-N-acetylmuramoyl--N-acetylglucosamine-L-ala-D-glu-meso-2-6-diaminopimeloyl-D-ala-D-ala => ADP + Phosphate + H+ + Undecaprenyl-diphospho-N-acetylmuramoyl-(N-acetylglucosamine)-L-alanyl-D-glutaminyl-meso-2,6-diaminopimeloyl-D-alanyl-D-alanine  (cytosol)

168. Gal-beta1->3GalNAc-beta1->4Gal-beta1->4Glc-beta1->1'Cer (rxn03462), EC 3.2.1.23
   H2O + GA1 => Galactose + GA2  (cytosol)

169. beta-D-Galactosyl-1,4-beta-D-glucosylceramide (rxn02495), EC 3.2.1.52
   H2O + GA2 => N-Acetyl-D-chondrosamine + LacCer  (cytosol)

170. Acylneuraminyl hydrolase (rxn03465), EC 3.2.1.18
   H2O + GQ1 => Neu5Ac + GT1b  (cytosol)

171. rxn03467, EC 3.2.1.18
   H2O + GT1b => Neu5Ac + GD1b  (cytosol)

172. rxn03548, EC 1.1.1.1
   trans-3-Chloro-2-propene-1-ol => 2 H+ + 3-Chloroallyl aldehyde  (cytosol)

173. ADPglucose:sn-glycerol-3-phosphate 2-beta-D-glucosyltransferase (rxn03553), EC 1.2.1.3
   H2O + 3-Chloroallyl aldehyde => 3 H+ + cis-3-Chloroacrylic acid  (cytosol)

174. rxn03549, EC 1.1.1.1
   cis-3-Chloro-2-propene-1-ol => 2 H+ + 3-Chloroallyl aldehyde  (cytosol)

175. 2-Hydroxy-5-methyl-cis,cis-muconic semialdehyde formylhydrolase (rxn03608), EC 3.7.1.9
   H2O + 2-Hydroxy-5-methyl-cis,cis-muconic semialdehyde => Formate + H+ + 2-Oxohex-trans-4-enoate  (cytosol)

176. Formyl-L-methionyl peptide amidohydrolase (rxn06947), EC 3.5.1.88
   H2O + Formyl-L-methionyl peptide <=> Formate + H+ + Methionyl peptide  (cytosol)

177. trans-hexaprenyltranstransferase (rxn03891), EC 2.5.1.30
   Isopentenyldiphosphate + all-trans-Hexaprenyl diphosphate => PPi + all-trans-Heptaprenyl diphosphate  (cytosol)

178. rxn12008, EC 2.5.1.-
   Isopentenyldiphosphate + all-trans-Heptaprenyl diphosphate => PPi + Farnesylfarnesylgeraniol  (cytosol)

179. (E)-octaprenyl-diphosphate:isopentenyl-diphosphate (rxn05028), EC 2.5.1.11
   Isopentenyldiphosphate + Farnesylfarnesylgeraniol => PPi + Solanesyl diphosphate  (cytosol)

180. (E)-nonaprenyl-diphosphate:isopentenyl-diphosphatenonaprenyltranstransferase (rxn14012), EC 2.5.1.-
   Isopentenyldiphosphate + Solanesyl diphosphate => PPi + all trans Decaprenyl diphosphate  (cytosol)

181. di-trans,poly-cis-decaprenyl-diphosphate:isopentenyl-diphosphate (rxn05030), EC 2.5.1.31
   Isopentenyldiphosphate + all trans Decaprenyl diphosphate => PPi + Bactoprenyl diphosphate  (cytosol)

182. murein polymerizing transglycosylase 2 (three linked units) (rxn08958)
   Undecaprenyl-diphospho-N-acetylmuramoyl--N-acetylglucosamine-L-ala-D-glu-meso-2-6-diaminopimeloyl-D-ala-D-ala + two linked disacharide pentapeptide murein units (uncrosslinked, middle of chain) <=> Bactoprenyl diphosphate + three linked disacharide pentapeptide murein units (uncrosslinked, middle of chain)  (cytosol)

183. murein crosslinking transpeptidase 1A:(A2pm->D-ala) (periplasm) (rxn08889)
   three linked disacharide pentapeptide murein units (uncrosslinked, middle of chain) <=> 2 D-Alanine + three disacharide linked murein units (pentapeptide crosslinked tetrapeptide (A2pm->D-ala) tetrapeptide corsslinked tetrapeptide (A2pm->D-ala)) (middle of chain)  (cytosol)

184. murein D,D-carboxypeptidase (murein5px4p) (periplasm) (rxn08890), EC 3.4.16.4
   H2O + two disacharide linked murein units, pentapeptide crosslinked tetrapeptide (A2pm->D-ala) (middle of chain) <=> D-Alanine + two disacharide linked murein units, tetrapeptide corsslinked tetrapeptide (A2pm->D-ala) (middle of chain)  (cytosol)

185. murein D,D-carboxypeptidase (murein5px4px4p) (periplasm) (rxn08891), EC 3.4.16.4
   H2O + three disacharide linked murein units (pentapeptide crosslinked tetrapeptide (A2pm->D-ala) tetrapeptide corsslinked tetrapeptide (A2pm->D-ala)) (middle of chain) <=> D-Alanine + three disacharide linked murein units (tetrapeptide crosslinked tetrapeptide (A2pm->D-ala) & tetrapeptide corsslinked tetrapeptide (A2pm->D-ala)) (middle of chain)  (cytosol)

186. murein D,D-carboxypeptidase (murein5p5p) (periplasm) (rxn08892), EC 3.4.16.4
   H2O + two linked disacharide pentapeptide murein units (uncrosslinked, middle of chain) <=> D-Alanine + two linked disacharide pentapeptide and tetrapeptide murein units (uncrosslinked, middle of chain)  (cytosol)

187. murein D,D-carboxypeptidase (murein5p4p) (periplasm) (rxn08893), EC 3.4.16.4
   H2O + two linked disacharide pentapeptide and tetrapeptide murein units (uncrosslinked, middle of chain) <=> D-Alanine + two linked disacharide tetrapeptide murein units (uncrosslinked, middle of chain)  (cytosol)

188. murein D,D-carboxypeptidase (murein5p3p) (periplasm) (rxn08894), EC 3.4.16.4
   H2O + two linked disacharide pentapeptide and tripeptide murein units (uncrosslinked, middle of chain) <=> D-Alanine + two linked disacharide tetrapeptide and tripeptide murein units (uncrosslinked, middle of chain)  (cytosol)

189. murein L,D-carboxypeptidase (murein4p3p) (periplasm) (rxn08929), EC 3.4.17.13
   H2O + two linked disacharide tetrapeptide and tripeptide murein units (uncrosslinked, middle of chain) <=> D-Alanine + two linked disacharide tripeptide murein units (uncrosslinked, middle of chain)  (cytosol)

190. murein D,D-endopeptidase (murein5px4p) (periplasm) (rxn08897)
   H2O + two disacharide linked murein units, pentapeptide crosslinked tetrapeptide (A2pm->D-ala) (middle of chain) <=> two linked disacharide pentapeptide and tetrapeptide murein units (uncrosslinked, middle of chain)  (cytosol)

191. (R)-2-Hydroxyacid:NADP+ oxidoreductase (rxn03964), EC 1.1.1.272
   NADP + (S)-3-Sulfolactate <=> NADPH + H+ + 3-Sulfopyruvate  (cytosol)

192. nitric oxide, NAD(P)H2:oxygen oxidoreductase (rxn03990), EC 1.14.12.17
   NADH + 2 O2 + 2 NO => NAD + H+ + 2 Nitrate  (cytosol)

193. nitric oxide, NADPH2:oxygen oxidoreductase (rxn03991), EC 1.14.12.17
   NADPH + 2 O2 + 2 NO => NADP + H+ + 2 Nitrate  (cytosol)

194. CoA:NADP+ oxidoreductase (rxn04960), EC 1.8.1.14
   NADPH + H+ + CoA-disulfide => NADP + 2 CoA  (cytosol)

195. 5'-ribonucleotide phosphohydrolase (rxn05050), EC 3.1.3.5
   H2O + 5'-Ribonucleotide => Phosphate + H+ + Ribonucleoside  (cytosol)

196. FACOAL140(ISO) (rxn05247), EC 6.2.1.3
   ATP + CoA + H+ + fa1 => PPi + AMP + fa1coa  (cytosol)

197. G3POA_BS (rxn05269), EC 2.3.1.15
   Glycerol-3-phosphate + 0.1 Palmitoyl-CoA + 0.03 strcoa + 0.03 Myristoyl-CoA + 0.07 fa11coa + 0.17 fa12coa + 0.01 fa1coa + 0.2 fa3coa + 0.34 fa4coa + 0.05 fa6coa <=> CoA + 0.01 1ag3p_BS  (cytosol)

198. glycerol-3-phosphate O-acyltransferase (rxn10410), EC 2.3.1.15
   Glycerol-3-phosphate + 0.1 Palmitoyl-CoA + 0.03 strcoa + 0.03 Myristoyl-CoA + 0.07 Iso-C17:0 CoA + 0.17 Anteiso-C17:0 CoA + 0.01 Iso-C14:0 CoA + 0.2 Iso-C15:0 CoA + 0.34 Anteiso-C15:0 CoA + 0.05 Iso-C16:0 CoA <=> CoA + 0.01 1ag3p_BS  (cytosol)

199. isotetradecanoyl-glycerol-3-phosphate O-acyltransferase (rxn10207), EC 2.3.1.15
   Glycerol-3-phosphate + fa1coa => CoA + 1-isotetradecanoyl-sn-glycerol 3-phosphate  (cytosol)

200. isotetradecanoyl-1-acylglycerol-3-phosphate O-acyltransferase (rxn10216), EC 2.3.1.51
   fa1coa + 1-isotetradecanoyl-sn-glycerol 3-phosphate => CoA + 1,2-diisotetradecanoyl-sn-glycerol 3-phosphate  (cytosol)

201. isotetradecanoyl-phosphatidic acid phosphatase (rxn10240), EC 3.1.3.4
   H2O + 1,2-diisotetradecanoyl-sn-glycerol 3-phosphate => Phosphate + H+ + 1,2-Diisotetradecanoyl-sn-glycerol  (cytosol)

202. isotetradecanoyl-Diacylglycerol kinase (rxn10255), EC 2.7.1.107
   ATP + 1,2-Diisotetradecanoyl-sn-glycerol => ADP + 1,2-diisotetradecanoyl-sn-glycerol 3-phosphate  (cytosol)

203. FACOAL150(anteiso) (rxn05248), EC 6.2.1.3
   ATP + CoA + H+ + fa4 => PPi + AMP + fa4coa  (cytosol)

204. anteisopentadecanoyl-glycerol-3-phosphate O-acyltransferase (rxn10209), EC 2.3.1.15
   Glycerol-3-phosphate + fa4coa => CoA + 1-anteisopentadecanoyl-sn-glycerol 3-phosphate  (cytosol)

205. anteisopentadecanoyl-1-acylglycerol-3-phosphate O-acyltransferase (rxn10218), EC 2.3.1.51
   fa4coa + 1-anteisopentadecanoyl-sn-glycerol 3-phosphate => CoA + 1,2-dianteisopentadecanoyl-sn-glycerol 3-phosphate  (cytosol)

206. anteisopentadecanoyl-phosphatidic acid phosphatase (rxn10242), EC 3.1.3.4
   H2O + 1,2-dianteisopentadecanoyl-sn-glycerol 3-phosphate => Phosphate + H+ + 1,2-Dianteisopentadecanoyl-sn-glycerol  (cytosol)

207. anteisopentadecanoyl-Diacylglycerol kinase (rxn10257), EC 2.7.1.107
   ATP + 1,2-Dianteisopentadecanoyl-sn-glycerol => ADP + 1,2-dianteisopentadecanoyl-sn-glycerol 3-phosphate  (cytosol)

208. FACOAL150(ISO) (rxn05249), EC 6.2.1.3
   ATP + CoA + H+ + fa3 => PPi + AMP + fa3coa  (cytosol)

209. isopentadecanoyl-glycerol-3-phosphate O-acyltransferase (rxn10208), EC 2.3.1.15
   Glycerol-3-phosphate + fa3coa => CoA + 1-isopentadecanoyl-sn-glycerol 3-phosphate  (cytosol)

210. isopentadecanoyl-1-acylglycerol-3-phosphate O-acyltransferase (rxn10217), EC 2.3.1.51
   fa3coa + 1-isopentadecanoyl-sn-glycerol 3-phosphate => CoA + 1,2-diisopentadecanoyl-sn-glycerol 3-phosphate  (cytosol)

211. isopentadecanoyl-phosphatidic acid phosphatase (rxn10241), EC 3.1.3.4
   H2O + 1,2-diisopentadecanoyl-sn-glycerol 3-phosphate => Phosphate + H+ + 1,2-Diisopentadecanoyl-sn-glycerol  (cytosol)

212. isopentadecanoyl-Diacylglycerol kinase (rxn10256), EC 2.7.1.107
   ATP + 1,2-Diisopentadecanoyl-sn-glycerol => ADP + 1,2-diisopentadecanoyl-sn-glycerol 3-phosphate  (cytosol)

213. FACOAL160(ISO) (rxn05250), EC 6.2.1.3
   ATP + CoA + H+ + fa6 => PPi + AMP + fa6coa  (cytosol)

214. isohexadecanoyl-glycerol-3-phosphate O-acyltransferase (rxn10210), EC 2.3.1.15
   Glycerol-3-phosphate + fa6coa => CoA + 1-isohexadecanoyl-sn-glycerol 3-phosphate  (cytosol)

215. isohexadecanoyl-1-acylglycerol-3-phosphate O-acyltransferase (rxn10219), EC 2.3.1.51
   fa6coa + 1-isohexadecanoyl-sn-glycerol 3-phosphate => CoA + 1,2-diisohexadecanoyl-sn-glycerol 3-phosphate  (cytosol)

216. isohexadecanoyl-phosphatidic acid phosphatase (rxn10243), EC 3.1.3.4
   H2O + 1,2-diisohexadecanoyl-sn-glycerol 3-phosphate => Phosphate + H+ + 1,2-Diisohexadecanoyl-sn-glycerol  (cytosol)

217. isohexadecanoyl-Diacylglycerol kinase (rxn10258), EC 2.7.1.107
   ATP + 1,2-Diisohexadecanoyl-sn-glycerol => ADP + 1,2-diisohexadecanoyl-sn-glycerol 3-phosphate  (cytosol)

218. FACOAL170(anteiso) (rxn05251), EC 6.2.1.3
   ATP + CoA + H+ + fa12 => PPi + AMP + fa12coa  (cytosol)

219. anteisoheptadecanoyl-glycerol-3-phosphate O-acyltransferase (rxn10206), EC 2.3.1.15
   Glycerol-3-phosphate + fa12coa => CoA + 1-anteisoheptadecanoyl-sn-glycerol 3-phosphate  (cytosol)

220. anteisoheptadecanoyl-1-acylglycerol-3-phosphate O-acyltransferase (rxn10215), EC 2.3.1.51
   fa12coa + 1-anteisoheptadecanoyl-sn-glycerol 3-phosphate => CoA + 1,2-dianteisoheptadecanoyl-sn-glycerol 3-phosphate  (cytosol)

221. anteisoheptadecanoyl-phosphatidic acid phosphatase (rxn10239), EC 3.1.3.4
   H2O + 1,2-dianteisoheptadecanoyl-sn-glycerol 3-phosphate => Phosphate + H+ + 1,2-Dianteisoheptadecanoyl-sn-glycerol  (cytosol)

222. anteisoheptadecanoyl-Diacylglycerol kinase (rxn10254), EC 2.7.1.107
   ATP + 1,2-Dianteisoheptadecanoyl-sn-glycerol => ADP + 1,2-dianteisoheptadecanoyl-sn-glycerol 3-phosphate  (cytosol)

223. FACOAL170(ISO) (rxn05252), EC 6.2.1.3
   ATP + CoA + H+ + fa11 => PPi + AMP + fa11coa  (cytosol)

224. isoheptadecanoyl-glycerol-3-phosphate O-acyltransferase (rxn10205), EC 2.3.1.15
   Glycerol-3-phosphate + fa11coa => CoA + 1-isoheptadecanoyl-sn-glycerol 3-phosphate  (cytosol)

225. isoheptadecanoyl-1-acylglycerol-3-phosphate O-acyltransferase (rxn10214), EC 2.3.1.51
   fa11coa + 1-isoheptadecanoyl-sn-glycerol 3-phosphate => CoA + 1,2-diisoheptadecanoyl-sn-glycerol 3-phosphate  (cytosol)

226. isoheptadecanoyl-phosphatidic acid phosphatase (rxn10238), EC 3.1.3.4
   H2O + 1,2-diisoheptadecanoyl-sn-glycerol 3-phosphate => Phosphate + H+ + 1,2-Diisoheptadecanoyl-sn-glycerol  (cytosol)

227. isoheptadecanoyl-Diacylglycerol kinase (rxn10253), EC 2.7.1.107
   ATP + 1,2-Diisoheptadecanoyl-sn-glycerol => ADP + 1,2-diisoheptadecanoyl-sn-glycerol 3-phosphate  (cytosol)

228. tetradecanoyl-ACP:[acyl-carrier-protein] transferase (rxn05457), EC 2.3.1.1
   CoA + Myristoyl-ACP <=> Myristoyl-CoA + ACP  (cytosol)

229. myristoyl-glycerol-3-phosphate O-acyltransferase (rxn10203), EC 2.3.1.15
   Glycerol-3-phosphate + Myristoyl-CoA => CoA + 1-tetradecanoyl-sn-glycerol 3-phosphate  (cytosol)

230. 1-tetradecanoyl-sn-glycerol 3-phosphate O-acyltransferase (n-C14:0) (rxn08084), EC 2.3.1.51
   Myristoyl-ACP + 1-tetradecanoyl-sn-glycerol 3-phosphate => ACP + 1,2-ditetradecanoyl-sn-glycerol 3-phosphate  (cytosol)

231. 1-tetradec-7-enoyl-sn-glycerol 3-phosphate O-acyltransferase (n-C14:1) (rxn08085), EC 2.3.1.51
   Tetradecenoyl-ACP + 1-tetradec-7-enoyl-sn-glycerol 3-phosphate <=> ACP + 1,2-ditetradec-7-enoyl-sn-glycerol 3-phosphate  (cytosol)

232. 1-octadec-7-enoyl-sn-glycerol 3-phosphate O-acyltransferase (n-C18:1) (rxn08089), EC 2.3.1.51
   Octadecenoyl-ACP + 1-octadec-11-enoyl-sn-glycerol 3-phosphate <=> ACP + 1,2-dioctadec-11-enoyl-sn-glycerol 3-phosphate  (cytosol)

233. glycerol-3-phosphate acyltransferase (C14:1) (rxn08548), EC 2.3.1.15
   Glycerol-3-phosphate + Tetradecenoyl-ACP <=> ACP + 1-tetradec-7-enoyl-sn-glycerol 3-phosphate  (cytosol)

234. glycerol-3-phosphate acyltransferase (C18:1) (rxn08552), EC 2.3.1.15
   Glycerol-3-phosphate + Octadecenoyl-ACP <=> ACP + 1-octadec-11-enoyl-sn-glycerol 3-phosphate  (cytosol)

235. Lysophospholipase L1 (2-acylglycerophosphotidate, n-C18:1) (periplasm) (rxn08802), EC 3.1.1.5
   H2O + 1-octadec-11-enoyl-sn-glycerol 3-phosphate => H+ + Glycerol-3-phosphate + octadecenoate  (cytosol)

236. glycerol-3-phosphate acyltransferase (C12:0) (rxn08546), EC 2.3.1.15
   Glycerol-3-phosphate + Dodecanoyl-ACP => ACP + 1-dodecanoyl-sn-glycerol 3-phosphate  (cytosol)

237. 1-tetradecanoyl-sn-glycerol 3-phosphate O-acyltransferase (n-C12:0) (rxn08083), EC 2.3.1.51
   Dodecanoyl-ACP + 1-dodecanoyl-sn-glycerol 3-phosphate => ACP + 1,2-didodecanoyl-sn-glycerol 3-phosphate  (cytosol)

238. Phosphatidate phosphatase (n-C12:0) (rxn09062), EC 3.1.3.4
   H2O + 1,2-didodecanoyl-sn-glycerol 3-phosphate => Phosphate + H+ + 1,2-Diacyl-sn-glycerol didodecanoyl  (cytosol)

239. diacylglycerol kinase (n-C12:0) (rxn08294), EC 2.7.1.107
   ATP + 1,2-Diacyl-sn-glycerol didodecanoyl => ADP + 1,2-didodecanoyl-sn-glycerol 3-phosphate  (cytosol)

240. Lysophospholipase L1 (2-acylglycerophosphotidate, n-C12:0) (periplasm) (rxn08796), EC 3.1.1.5
   H2O + 1-dodecanoyl-sn-glycerol 3-phosphate => H+ + Glycerol-3-phosphate + ddca  (cytosol)

241. glycerol-3-phosphate acyltransferase (C14:0) (rxn08547), EC 2.3.1.15
   Glycerol-3-phosphate + Myristoyl-ACP => ACP + 1-tetradecanoyl-sn-glycerol 3-phosphate  (cytosol)

242. Lysophospholipase L1 (2-acylglycerophosphotidate, n-C14:0) (periplasm) (rxn08797), EC 3.1.1.5
   H2O + 1-tetradecanoyl-sn-glycerol 3-phosphate => H+ + Glycerol-3-phosphate + Myristic acid  (cytosol)

243. glycerol-3-phosphate acyltransferase (C16:0) (rxn08549), EC 2.3.1.15
   Glycerol-3-phosphate + Palmitoyl-ACP => ACP + 1-hexadecanoyl-sn-glycerol 3-phosphate  (cytosol)

244. 1-hexadecanoyl-sn-glycerol 3-phosphate O-acyltransferase (n-C16:0) (rxn08086), EC 2.3.1.51
   Palmitoyl-ACP + 1-hexadecanoyl-sn-glycerol 3-phosphate => ACP + 1,2-dihexadecanoyl-sn-glycerol 3-phosphate  (cytosol)

245. Phosphatidate phosphatase (n-C16:0) (rxn09065), EC 3.1.3.4
   H2O + 1,2-dihexadecanoyl-sn-glycerol 3-phosphate => Phosphate + H+ + 1,2-Diacyl-sn-glycerol dihexadecanoyl  (cytosol)

246. diacylglycerol kinase (n-C16:0) (rxn08297), EC 2.7.1.107
   ATP + 1,2-Diacyl-sn-glycerol dihexadecanoyl => ADP + 1,2-dihexadecanoyl-sn-glycerol 3-phosphate  (cytosol)

247. Lysophospholipase L1 (2-acylglycerophosphotidate, n-C16:0) (periplasm) (rxn08799), EC 3.1.1.5
   H2O + 1-hexadecanoyl-sn-glycerol 3-phosphate => H+ + Glycerol-3-phosphate + Palmitate  (cytosol)

248. glycerol-3-phosphate acyltransferase (C16:1) (rxn08550), EC 2.3.1.15
   Glycerol-3-phosphate + Hexadecenoyl-ACP => ACP + 1-hexadec-9-enoyl-sn-glycerol 3-phosphate  (cytosol)

249. 1-hexadec-7-enoyl-sn-glycerol 3-phosphate O-acyltransferase (n-C16:1) (rxn08087), EC 2.3.1.51
   Hexadecenoyl-ACP + 1-hexadec-9-enoyl-sn-glycerol 3-phosphate => ACP + 1,2-dihexadec-9-enoyl-sn-glycerol 3-phosphate  (cytosol)

250. Phosphatidate phosphatase (n-C16:1) (rxn09066), EC 3.1.3.4
   H2O + 1,2-dihexadec-9-enoyl-sn-glycerol 3-phosphate => Phosphate + H+ + 1,2-Diacyl-sn-glycerol dihexadec-9-enoyl  (cytosol)

251. diacylglycerol kinase (n-C16:1) (rxn08298), EC 2.7.1.107
   ATP + 1,2-Diacyl-sn-glycerol dihexadec-9-enoyl => ADP + 1,2-dihexadec-9-enoyl-sn-glycerol 3-phosphate  (cytosol)

252. Lysophospholipase L1 (2-acylglycerophosphotidate, n-C16:1) (periplasm) (rxn08800), EC 3.1.1.5
   H2O + 1-hexadec-9-enoyl-sn-glycerol 3-phosphate => H+ + Glycerol-3-phosphate + hexadecenoate  (cytosol)

253. glycerol-3-phosphate acyltransferase (C18:0) (rxn08551), EC 2.3.1.15
   Glycerol-3-phosphate + Octadecanoyl-ACP => ACP + 1-octadecanoyl-sn-glycerol 3-phosphate  (cytosol)

254. 1-octadecanoyl-sn-glycerol 3-phosphate O-acyltransferase (n-C18:0) (rxn08088), EC 2.3.1.51
   Octadecanoyl-ACP + 1-octadecanoyl-sn-glycerol 3-phosphate => ACP + 1,2-dioctadecanoyl-sn-glycerol 3-phosphate  (cytosol)

255. Phosphatidate phosphatase (n-C18:0) (rxn09067), EC 3.1.3.4
   H2O + 1,2-dioctadecanoyl-sn-glycerol 3-phosphate => Phosphate + H+ + 1,2-Diacyl-sn-glycerol dioctadecanoyl  (cytosol)

256. diacylglycerol kinase (n-C18:0) (rxn08299), EC 2.7.1.107
   ATP + 1,2-Diacyl-sn-glycerol dioctadecanoyl => ADP + 1,2-dioctadecanoyl-sn-glycerol 3-phosphate  (cytosol)

257. Lysophospholipase L1 (2-acylglycerophosphotidate, n-C18:0) (periplasm) (rxn08801), EC 3.1.1.5
   H2O + 1-octadecanoyl-sn-glycerol 3-phosphate => H+ + Glycerol-3-phosphate + ocdca  (cytosol)

258. palmitoyl-glycerol-3-phosphate O-acyltransferase (rxn10202), EC 2.3.1.15
   Glycerol-3-phosphate + Palmitoyl-CoA => CoA + 1-hexadecanoyl-sn-glycerol 3-phosphate  (cytosol)

259. palmitoyl-1-acylglycerol-3-phosphate O-acyltransferase (rxn10211), EC 2.3.1.51
   Palmitoyl-CoA + 1-hexadecanoyl-sn-glycerol 3-phosphate => CoA + 1,2-dihexadecanoyl-sn-glycerol 3-phosphate  (cytosol)

260. fatty-acid-CoA ligase (octadecanoate transport via vectoral Co-A coupling) (rxn08454), EC 6.2.1.3
   ATP + CoA + H+ + ocdca => PPi + AMP + strcoa  (cytosol)

261. stearoyl-1-acylglycerol-3-phosphate O-acyltransferase (rxn10213), EC 2.3.1.51
   strcoa + 1-octadecanoyl-sn-glycerol 3-phosphate => CoA + 1,2-dioctadecanoyl-sn-glycerol 3-phosphate  (cytosol)

262. fatty-acid-CoA ligase (hexadecenoate transport via vectoral Co-A coupling) (rxn08453), EC 6.2.1.3
   ATP + CoA + H+ + hexadecenoate => PPi + AMP + Hexadecenoyl-CoA  (cytosol)

263. myristoyl-1-acylglycerol-3-phosphate O-acyltransferase (rxn10212), EC 2.3.1.51
   Myristoyl-CoA + 1-tetradecanoyl-sn-glycerol 3-phosphate => CoA + 1,2-ditetradecanoyl-sn-glycerol 3-phosphate  (cytosol)

264. Phosphatidate phosphatase (n-C14:0) (rxn09063), EC 3.1.3.4
   H2O + 1,2-ditetradecanoyl-sn-glycerol 3-phosphate => Phosphate + H+ + 1,2-Diacyl-sn-glycerol ditetradecanoyl  (cytosol)

265. diacylglycerol kinase (n-C14:0) (rxn08295), EC 2.7.1.107
   ATP + 1,2-Diacyl-sn-glycerol ditetradecanoyl => ADP + 1,2-ditetradecanoyl-sn-glycerol 3-phosphate  (cytosol)

266. fatty-acid-CoA ligase (dodecanoate transport via vectoral Co-A coupling) (rxn08449), EC 6.2.1.3
   ATP + CoA + H+ + ddca => PPi + AMP + Lauroyl-CoA  (cytosol)

267. fatty-acid-CoA ligase (octadecenoate transport via vectoral Co-A coupling) (rxn08455), EC 6.2.1.3
   ATP + CoA + H+ + octadecenoate => PPi + AMP + Octadecenoyl-CoA  (cytosol)

268. Lysophospholipase L1 (2-acylglycerophosphotidate, n-C14:1) (periplasm) (rxn08798), EC 3.1.1.5
   H2O + 1-tetradec-7-enoyl-sn-glycerol 3-phosphate => H+ + Glycerol-3-phosphate + tetradecenoate  (cytosol)

269. fatty-acid-CoA ligase (tetradecenoate transport via vectoral Co-A coupling) (rxn08451), EC 6.2.1.3
   ATP + CoA + H+ + tetradecenoate => PPi + AMP + Tetradecenoyl-CoA  (cytosol)

270. Phosphatidate phosphatase (n-C18:1) (rxn09068), EC 3.1.3.4
   H2O + 1,2-dioctadec-11-enoyl-sn-glycerol 3-phosphate => Phosphate + H+ + 1,2-Diacyl-sn-glycerol dioctadec-11-enoyl  (cytosol)

271. diacylglycerol kinase (n-C18:1) (rxn08300), EC 2.7.1.107
   ATP + 1,2-Diacyl-sn-glycerol dioctadec-11-enoyl => ADP + 1,2-dioctadec-11-enoyl-sn-glycerol 3-phosphate  (cytosol)

272. Phosphatidate phosphatase (n-C14:1) (rxn09064), EC 3.1.3.4
   H2O + 1,2-ditetradec-7-enoyl-sn-glycerol 3-phosphate => Phosphate + H+ + 1,2-Diacyl-sn-glycerol ditetradec-7-enoyl  (cytosol)

273. diacylglycerol kinase (n-C14:1) (rxn08296), EC 2.7.1.107
   ATP + 1,2-Diacyl-sn-glycerol ditetradec-7-enoyl => ADP + 1,2-ditetradec-7-enoyl-sn-glycerol 3-phosphate  (cytosol)

274. Chloride:hydrogen-peroxide oxidoreductase (rxn05762), EC 1.11.1.10
   H2O2 + 2 Cl- + 2 RH <=> 2 H2O + 2 RCl  (cytosol)

275. Aldehyde:NAD+ oxidoreductase (rxn05853), EC 1.2.1.3
   H2O + NAD + RCHO => NADH + Carboxylic acid + 2 H+  (cytosol)

276. 3-Acylpyruvate acylhydrolase (rxn05856), EC 3.7.1.5
   H2O + 3-Acylpyruvate => Pyruvate + Carboxylic acid + H+  (cytosol)

277. Secondary_alcohol:NAD+ oxidoreductase (rxn05872), EC 1.1.1.1
   NADH + H+ + Ketone => NAD + Secondary alcohol  (cytosol)

278. Orthophosphoric-monoester phosphohydrolase (alkaline optimum) (rxn05874), EC 3.1.3.1, 3.1.3.2
   H2O + Phosphate monoester => Phosphate + Alcohol + H+  (cytosol)

279. thiol-containing-reductant:hydroperoxide oxidoreductase (rxn12013), EC 1.11.1.15
   H2O + Alcohol + R-S-S-R => 2 RSH + ROOH  (cytosol)

280. thiol-containing-reductant:hydroperoxide oxidoreductase (rxn07199), EC 1.11.1.15
   2 RSH + ROOH <=> H2O + ROH + R-S-S-R  (cytosol)

281. Carboxylic-ester hydrolase (rxn05878), EC 3.1.1.1
   H2O + Carboxylic ester => Carboxylic acid + Alcohol + H+  (cytosol)

282. Dethiobiotin:sulfur sulfurtransferase (rxn05927), EC 2.8.1.6
   2 S-Adenosyl-L-methionine + S + Dethiobiotin => 2 L-Methionine + BIOT + 2 5'-Deoxyadenosine  (cytosol)

283. Formate acetyltransferase-glycine (rxn06768), EC 1.97.1.4
   S-Adenosyl-L-methionine + Dihydroflavodoxin + [Formate C-acetyltransferase]-glycine <=> L-Methionine + 5'-Deoxyadenosine + Flavodoxin semiquinone + [Formate C-acetyltransferase]-glycin-2-yl radical  (cytosol)

284. L-methionine:thioredoxin-disulfide S-oxidoreductase (rxn07437), EC 1.8.4.11, 1.8.4.13
   H2O + L-Methionine + trdox <=> trdrd + L-Methionine (S)-S-oxide  (cytosol)

285. cysteine synthase (Thiosulfate) (rxn05733), EC 4.2.99.8, 2.5.1.47, 2.5.1.49
   H2S2O3 + O-Acetyl-L-serine + trdrd => Acetate + Sulfite + L-Cysteine + trdox  (cytosol)

286. peptide-L-methionine:thioredoxin-disulfide S-oxidoreductase (rxn06595), EC 1.8.4.11
   H2O + trdox + Peptide-L-methionine <=> trdrd + Peptide-L-methionine (S)-S-oxide  (cytosol)

287. 2'-Deoxyribonucleoside triphosphate:oxydized-thioredoxin (rxn06648), EC 1.17.4.2
   Ribonucleoside triphosphate + trdrd => H2O + 2'-Deoxyribonucleoside triphosphate + trdox  (cytosol)

288. peptide-methionine:thioredoxin-disulfide S-oxidoreductase (rxn07438), EC 1.8.4.12
   H2O + trdox + Peptide-L-methionine <=> trdrd + Peptide-L-methionine (R)-S-oxide  (cytosol)

289. L-Histidinal:NAD+ oxidoreductase (rxn05934), EC 1.1.1.23
   2 NADH + H+ + L-Histidine => H2O + 2 NAD + L-Histidinal  (cytosol)

290. 2-Lysophosphatidylcholine acylhydrolase (rxn05962), EC 3.1.1.5
   2 H2O + Lecithin => 2 Carboxylic acid + 2 H+ + Glycerophosphocholine  (cytosol)

291. (S)-2-Hydroxy-acid:oxygen 2-oxidoreductase (rxn05979), EC 1.1.3.15
   O2 + (S)-2-Hydroxyacid => H2O2 + 2-Oxo acid  (cytosol)